Trehalose biosynthesis in Spirosoma fluviale

Class: Glycan biosynthesis. Proteins placed by automatic annotation (unreviewed entries).

Other members. Genes: SAMN06269250_0925 (A0A286F7Z2), SAMN06269250_2794 (A0A286FZJ4), SAMN06269250_5606 (A0A286GN56)
